Organism: Brassica napus
Source: MapMan bin assignment (PLAZA 5.0)

Genes assigned to this bin (6):
A03p02410, A03p26150, A10p30630, C03p02750, C03p31210, C09p71100

MapMan bin: Amino acid metabolism > biosynthesis > shikimate family > tryptophan > anthranilate synthase heterodimer > subunit alpha
Identifier: 4.1.5.3.1.1
Parent bin: Amino acid metabolism > biosynthesis > shikimate family > tryptophan > anthranilate synthase heterodimer
